DTTP biosynthesis in Candidatus Aquarickettsia rohweri

Class: Pyrimidine metabolism. Proteins placed by automatic annotation (unreviewed entries).

Member: thymidylate synthase (FAD) (EC 2.1.1.148). Genes: thyX (EIC27_02085, A0A429XSK1)
  dUMP + (6R)-5,10-methylene-5,6,7,8-tetrahydrofolate + NADPH + H(+) = dTMP + (6S)-5,6,7,8-tetrahydrofolate + NADP(+) [RHEA:29043]
